One subsystem of 16bestgem Fistulifera solaris, a genome-scale metabolic model of Fistulifera solaris: 4 reactions and 6 genes.

1. RXN-12753
   NADH + H2O -> (S)-NADHX  (cytosol)

2. (6S)-beta-6-Hydroxy-1,4,5,6-tetrahydronicotinamide-adenine-
   ATP + (S)-NADHX -> H+ + phosphate + NADH + ADP  (cytosol)
   Genes: FisN_8Hh136 and FisN_8Lh136

3. RXN-12754
   NADH + H2O -> (R)-NADHX  (cytosol)

4. (6R)-6beta-hydroxy-1,4,5,6-tetrahydronicotinamide-adenine-dinucleotide 6-epimerase
   (R)-NADHX -> (S)-NADHX  (cytosol)
   Genes: (FisN_23Lh172 and FisN_23Hh172) or (FisN_11Hu027 and FisN_11Hu025)

Genes: FisN_8Hh136, FisN_8Lh136, FisN_23Lh172, FisN_23Hh172, FisN_11Hu027, FisN_11Hu025

Subsystem: NADH repair